Organism: Marchantia polymorpha
Source: MpolymorphaCyc enzyme list, placed on PMN pathways by enzyme name (computationally predicted pathway/genome database)

Reactions in order:
1. β-D-fructofuranose 6-phosphate + D-glyceraldehyde 3-phosphate <=> D-erythrose 4-phosphate + D-xylulose 5-phosphate (EC 2.2.1.1)
   enzyme: transketolase, encoded by Mapoly0013s0012
2. β-D-fructofuranose 6-phosphate + D-erythrose 4-phosphate <=> D-sedoheptulose 7-phosphate + D-glyceraldehyde 3-phosphate (EC 2.2.1.2)
   enzyme: transaldolase, encoded by Mapoly0092s0071, Mapoly0092s0072, Mapoly0092s0073, Mapoly0029s0029, Mapoly0029s0033, Mapoly0189s0003
3. D-sedoheptulose 7-phosphate + D-glyceraldehyde 3-phosphate <=> D-ribose 5-phosphate + D-xylulose 5-phosphate (EC 2.2.1.1)
   enzyme: transketolase, encoded by Mapoly0013s0012
4. D-ribose 5-phosphate <=> D-ribulose 5-phosphate (EC 5.3.1.6)
   enzyme: ribose-5-phosphate isomerase, encoded by Mapoly0109s0045, Mapoly0213s0005
5. D-xylulose 5-phosphate <=> D-ribulose 5-phosphate (EC 5.1.3.1)
   enzyme: ribulose-phosphate 3-epimerase, encoded by Mapoly0209s0004, Mapoly0016s0134
   follows step 3
6. D-ribulose 5-phosphate + ATP => H+ + D-ribulose-1,5-bisphosphate + ADP (EC 2.7.1.19)
   enzyme: phosphoribulokinase, encoded by Mapoly0012s0175
   follows step 4
7. D-ribulose-1,5-bisphosphate + CO2 + H2O => 2 3-phospho-D-glycerate + 2 H+ (EC 4.1.1.39)
   enzyme: ribulose bisphosphate carboxylase, encoded by Mapoly0070s0039, Mapoly0146s0013, Mapoly0146s0014, Mapoly0146s0015, Mapoly0132s0032, Mapoly0114s0049, Mapoly0114s0050, Mapoly0114s0051, Mapoly0114s0056, Mapoly0114s0053, Mapoly0114s0055, Mapoly0114s0057, Mapoly0007s0124, Mapoly2802s0001, Mapoly2802s0002, Mapoly0114s0052, Mapoly0011s0069, Mapoly0011s0071, Mapoly0119s0030, Mapoly0119s0031, Mapoly0114s0054
8. 3-phospho-D-glycerate <=> 2-phospho-D-glycerate (EC 5.4.2.12)
   enzyme: 2,3-bisphosphoglycerate-independent phosphoglycerate mutase, encoded by Mapoly0085s0094, Mapoly0014s0209, Mapoly0005s0227, Mapoly0028s0072
9. 2-phospho-D-glycerate <=> phosphoenolpyruvate + H2O (EC 4.2.1.11)
   enzyme: enolase, encoded by Mapoly0005s0074, Mapoly0081s0050, Mapoly0074s0051
   follows step 7
10. H+ + phosphoenolpyruvate + ADP => pyruvate + ATP (EC 2.7.1.40)
   enzyme: pyruvate kinase, encoded by Mapoly0074s0068, Mapoly0120s0045, Mapoly0070s0058, Mapoly0065s0034, Mapoly0046s0082, Mapoly0023s0129
   follows step 7

Genes (46): Mapoly0013s0012, Mapoly0092s0071, Mapoly0092s0072, Mapoly0092s0073, Mapoly0029s0029, Mapoly0029s0033, Mapoly0189s0003, Mapoly0109s0045, Mapoly0213s0005, Mapoly0209s0004, Mapoly0016s0134, Mapoly0012s0175, Mapoly0070s0039, Mapoly0146s0013, Mapoly0146s0014, Mapoly0146s0015, Mapoly0132s0032, Mapoly0114s0049, Mapoly0114s0050, Mapoly0114s0051, Mapoly0114s0056, Mapoly0114s0053, Mapoly0114s0055, Mapoly0114s0057, Mapoly0007s0124, Mapoly2802s0001, Mapoly2802s0002, Mapoly0114s0052, Mapoly0011s0069, Mapoly0011s0071, Mapoly0119s0030, Mapoly0119s0031, Mapoly0114s0054, Mapoly0085s0094, Mapoly0014s0209, Mapoly0005s0227, Mapoly0028s0072, Mapoly0005s0074, Mapoly0081s0050, Mapoly0074s0051, Mapoly0074s0068, Mapoly0120s0045, Mapoly0070s0058, Mapoly0065s0034, Mapoly0046s0082, Mapoly0023s0129

Pathway name: Rubisco shunt

Identifier: PWY-5723
Pathway class: Generation of Precursor Metabolites and Energy
Linked pathways: pyruvate -> pyruvate decarboxylation to acetyl CoA
Evidence in the reference record: computational

Summary (from the reference record of this pathway):
Oil is a major carbon reserve in most plant seeds. Conversion of carbohydrates to oil is generally achieved by glycolysis I (from glucose 6-phosphate) and glycolysis IV (plant cytosol). Pyruvate, the end product of glycolysis, is further decarboxylated to acetyl-CoA, the precursor for fatty acid and oil biosynthesis. However, in the process, one-third of carbon is lost as CO2. An elegant experiment recently reported by Schwender et. al.[PMID 15592419], illustrated the existence of a Rubisco shunt. Comparing to glycolysis, the Rubisco shunt results in an increase of carbon conversion efficiency, yielding 20% more acetyl-CoA with 40% less carbon loss. They further showed that in oilseed rape, the Rubisco shunt is responsible for the production of 37% -75% of phosphoglycerate in the developing embryo. There are three stages in the Rubisco shunt. Stage I is composed of the non-oxidative pentose phosphate pathway (in reverse direction of what is shown in pentose phosphate pathway (non-oxidative branch)), where a series re-arrangement of carbon skeleton converts the six-carbon sugar fructose-6-phosphate to the five-carbon sugar ribulose-5-phosphate. Ribulose-5-phosphate is further converted to ribulose-1,5-bisphosphate. The net change is: 5 fructose-6-phosphate = 6 ribulose-1,5-bisphosphate Stage II is catalyzed by the carboxylase activity of Rubisco, which fixes one molecule CO2 with one molecule ribulose-1,5-bisphosphate yielding two molecules three-carbon phosphoglycerate. The net change is: 6 ribulose-1,5-bisphosphate + 6 CO2 = 12 phosphoglycerate In stage III, phosphoglycerate is converted to pyruvate via the later steps of glycolysis. Pyruvate is further metabolized to acetyl-CoA which fuels fatty acid biosynthesis (fatty acid biosynthesis initiation I and seed oil (diacylglycerol and triacylglycerol biosynthesis) accumulation. The net change is: 12 phosphoglycerate = 12 acetyl-CoA + 12 CO2 Overall, the net carbon stoichiometry via Rubisco shunt is: 5 fructose-6-phosphate = 12 acetyl-CoA + 6 CO2 Comparing to glycolysis: 5 fructose-6-phosphate = 10 acetyl-CoA + 10 CO2 Thus Rubisco shunt allows the conversion of carbohydrate into 20% more acetyl-CoA than glycolysis, and has 40% less carbon loss as CO2. Note that there is no active Calvin-Benson-Bassham cycle following the Rubisco step in developing seeds. This allows the continuation of Rubisco shunt to stage III. The whole pathway is located in the plastid.
